Organism: Phyllostachys edulis
Source: MapMan bin assignment (PLAZA 5.0)

Genes assigned to this bin (3):
- PH02Gene18663
- PH02Gene40184
- PH02Gene47129

MapMan bin: Cell cycle organisation > DNA replication > initiation > auxiliary factor (CDC45)
Identifier: 13.2.2.1
Parent bin: Cell cycle organisation > DNA replication > initiation
